Pathway: Mannose type O-glycan biosynthesis - Parasteatoda tepidariorum (common house spider)
KEGG pathway ptep00515
Organism: Parasteatoda tepidariorum (common house spider) (Eukaryotes > Animals > other Arthropods > Chelicerates)
The steps and any description are KEGG's general ones. This genome's genes are matched to them by orthology.
Class: Metabolism > Glycan biosynthesis and metabolism

O-glycan biosynthesis, mannose type (core M3) (module M00872, complete in this genome):
1) Dolichyl phosphate D-mannose + [Protein]-L-serine => (Man)1 (Ser/Thr)1. Dolichyl phosphate D-mannose + [Protein]-L-serine <=> Dolichyl phosphate + G13027 (R07620, EC 2.4.1.109). Catalysed by dolichyl-phosphate-mannose-protein mannosyltransferase: rt (107443736), tw (107452416).
2) (Man)1 (Ser/Thr)1 => (GlcNAc)1 (Man)1 (Ser/Thr)1. UDP-N-acetyl-D-glucosamine + G13027 <=> UDP + G13087 (R11407, EC 2.4.1.312). Catalysed by protein O-mannose beta-1,4-N-acetylglucosaminyltransferase: 107443180.
3) (GlcNAc)1 (Man)1 (Ser/Thr)1 => O-mannose core M3. G13087 + UDP-N-acetyl-D-galactosamine <=> O-mannose core M3 + UDP (R12292, EC 2.4.1.313). Catalysed by beta-1,3-N-acetylgalactosaminyltransferase 2: 107441986.
4) O-mannose core M3 => Phospho-core M3. O-mannose core M3 + ATP <=> Phospho-core M3 + ADP (R12293, EC 2.7.1.183). Catalysed by glycoprotein-mannosyl O6-kinase: 107438133.
5) New starting compound: CTP + D-Ribitol 5-phosphate => CDP-ribitol. CTP + D-Ribitol 5-phosphate <=> Diphosphate + CDP-ribitol (R02921, EC 2.7.7.40). Catalysed by D-ribitol-5-phosphate cytidylyltransferase: 107450760.
6) CDP-ribitol + Phospho-core M3 => (GalNAc)1 (GlcNAc)1 (Man)1 (Rib-ol)1 (P)2 (Ser/Thr)1. Phospho-core M3 + CDP-ribitol <=> G13093 + CMP (R12294, EC 2.7.8.-). Catalysed by fukutin: 107451585.
7) (GalNAc)1 (GlcNAc)1 (Man)1 (Rib-ol)1 (P)2 (Ser/Thr)1 => (GalNAc)1 (GlcNAc)1 (Man)1 (Rib-ol)2 (P)3 (Ser/Thr)1. G13093 + CDP-ribitol <=> G13094 + CMP (R12295, EC 2.7.8.-). Catalysed by fukutin-related protein: 107447037.
8) (GalNAc)1 (GlcNAc)1 (Man)1 (Rib-ol)2 (P)3 (Ser/Thr)1 => (GalNAc)1 (GlcNAc)1 (Man)1 (Rib-ol)2 (Xyl)1 (P)3 (Ser/Thr)1. UDP-D-xylose + G13094 <=> UDP + G13095 (R12244, EC 2.4.2.61). Catalysed by alpha-dystroglycan beta1,4-xylosyltransferase: 107455480.
9) (GalNAc)1 (GlcNAc)1 (Man)1 (Rib-ol)2 (Xyl)1 (P)3 (Ser/Thr)1 => (GalNAc)1 (GlcA)1 (GlcNAc)1 (Man)1 (Rib-ol)2 (Xyl)1 (P)3 (Ser/Thr)1. G13095 + UDP-D-glucuronate <=> G13096 + UDP (R12296, EC 2.4.1.-). Catalysed by beta-1,4-glucuronyltransferase 1: 107444584, 107446207, 107448894.
10) (GalNAc)1 (GlcA)1 (GlcNAc)1 (Man)1 (Rib-ol)2 (Xyl)1 (P)3 (Ser/Thr)1 => (GalNAc)1 (GlcA)1 (GlcNAc)1 (Man)1 (Rib-ol)2 (Xyl)2 (P)3 (Ser/Thr)1. G13096 + UDP-D-xylose <=> G13097 + UDP (R12297, EC 2.4.2.-). Catalysed by glycosyltransferase-like protein LARGE: 107454759.
11) (GalNAc)1 (GlcA)1 (GlcNAc)1 (Man)1 (Rib-ol)2 (Xyl)2 (P)3 (Ser/Thr)1 => (GalNAc)1 (GlcA)2 (GlcNAc)1 (Man)1 (Rib-ol)2 (Xyl)2 (P)3 (Ser/Thr)1. G13097 + UDP-D-glucuronate <=> G13098 + UDP (R12298, EC 2.4.1.-). Catalysed by glycosyltransferase-like protein LARGE: 107454759.

Further reactions:
- (Man)1 (Ser/Thr)1 => (GlcNAc)1 (Man)1 (Ser/Thr)1. UDP-N-acetyl-D-glucosamine + G13027 <=> UDP + G13026 (R07619, EC 2.4.1.-). Catalysed by beta-1,2-N-acetylglucosaminyltransferase: 107445532.

Modules complete in this genome:
- O-glycan biosynthesis, mannose type (core M3) (M00872)
